# Viral life cycle - HIV-1 - Dickeya ananatis
KEGG pathway dad03250
Organism: Dickeya ananatis (Prokaryotes > Bacteria > Enterobacteria > Dickeya)
The steps and any description are KEGG's general ones. This genome's genes are matched to them by orthology.
Only part of this genome's gene assignments is listed here.
Class: Genetic Information Processing > Information processing in viruses

Genes
- ppiA (V6C41_06125): (GenBank) peptidylprolyl isomerase A [K03767; EC 5.2.1.8]
